Organism: Micrococcus flavus. Proteins placed by automatic annotation (unreviewed entries).

Member: 3-hydroxyisobutyrate dehydrogenase (EC 1.1.1.31). Genes: BJ976_001875 (A0A4Y8WX91)
  3-hydroxy-2-methylpropanoate + NAD(+) = 2-methyl-3-oxopropanoate + NADH + H(+) [RHEA:17681]

Pathway: L-valine degradation (amino-acid degradation) in Micrococcus flavus.
